Pathway: beta-Lactam resistance - Enterococcus saigonensis
KEGG pathway esg01501
Organism: Enterococcus saigonensis (Prokaryotes > Bacteria > Bacilli > Enterococcus)
Genes are placed on KEGG's reference pathway by orthology. The organism may not use every step.
Class: Human Diseases > Drug resistance: antimicrobial

## Interactions and regulation (reference wiring, genes placed by orthology)
Key: -> activation, -| inhibition, => induced expression, =| repressed expression, --- binding, -+- dissociation, ..> indirect effect, -/- lost interaction, ... state change.
beta-Lactam antibiotics -| ponA; pbp1B; pbp2A; pbp2B; pbpA; EsVE80_03250 [abcA]
beta-Lactam antibiotics -> oppA group (oppA, dppB, dppC, EsVE80_00390 [oppA], EsVE80_00450 [oppD], EsVE80_00460 [oppF]) (indirect effect)
oppA group -> EsVE80_05130 [nagZ] (indirect effect)

## Genes
EsVE80_05130: beta-N-acetylhexosaminidase [K01207; EC 3.2.1.52]
EsVE80_00390: peptide ABC transporter substrate-binding protein [K15580]
oppA (EsVE80_00410): peptide ABC transporter substrate-binding protein [K15580]
dppB (EsVE80_00430): peptide ABC transporter permease [K15581]
dppC (EsVE80_00440): peptide ABC transporter permease [K15582]
EsVE80_00450: ABC transporter ATP-binding protein [K15583]
EsVE80_00460: peptide ABC transporter ATP-binding protein [K10823]
EsVE80_03250: ABC transporter ATP-binding protein [K18104; EC 7.6.2.2]
pbp5 (EsVE80_03690): penicillin-binding protein 4 [K18149]
ponA (EsVE80_12990): peptidoglycan glycosyltransferase [K05366; EC 2.4.99.28, 3.4.16.4]
pbp1B (EsVE80_08900): peptidase [K03693]
pbp2A (EsVE80_02900): penicillin-binding protein 2A [K12555; EC 2.4.99.28, 3.4.16.4]
pbp2B (EsVE80_09830): penicillin-binding protein [K00687]
pbpA (EsVE80_08330): penicillin-binding protein [K12556]
